Transport, Inner Membrane in Mycoplasma canis PG 14
Subsystem of EMBL GEMs Mycoplasma canis PG 14, a genome-scale metabolic model of Mycoplasma canis PG 14. It holds 31 reactions and 4 genes.
The model file names no subsystems; reactions are grouped by the subsystem or pathway that their identifiers have in BiGG, VMH, KEGG or MetaCyc, so a group may be only a fragment of its pathway.

1. 1,2 diacylglycerol transport via flipping (periplasm to cytoplasm, n-C14:1) (12DGR141tipp)
   1,2-Diacyl-sn-glycerol (ditetradec-7-enoyl, n-C14:1) [periplasm] => 1,2-Diacyl-sn-glycerol (ditetradec-7-enoyl, n-C14:1) [cytosol]

2. 2-Acyl-sn-glycero-3-phosphoethanolamine (n-C12:0) transporter via facilitated diffusion (periplasm) (2AGPE120tipp)
   2-Acyl-sn-glycero-3-phosphoethanolamine (n-C12:0) [periplasm] => 2-Acyl-sn-glycero-3-phosphoethanolamine (n-C12:0) [cytosol]

3. 2-Acyl-sn-glycero-3-phosphoethanolamine (n-C14:0) transporter via facilitated diffusion (periplasm) (2AGPE140tipp)
   2-Acyl-sn-glycero-3-phosphoethanolamine (n-C14:0) [periplasm] => 2-Acyl-sn-glycero-3-phosphoethanolamine (n-C14:0) [cytosol]

4. 2-Acyl-sn-glycero-3-phosphoethanolamine (n-C14:1) transporter via facilitated diffusion (periplasm) (2AGPE141tipp)
   2-Acyl-sn-glycero-3-phosphoethanolamine (n-C14:1) [periplasm] => 2-Acyl-sn-glycero-3-phosphoethanolamine (n-C14:1) [cytosol]

5. 2-Acyl-sn-glycero-3-phosphoethanolamine (n-C16:0) transporter via facilitated diffusion (periplasm) (2AGPE160tipp)
   2-Acyl-sn-glycero-3-phosphoethanolamine (n-C16:0) [periplasm] => 2-Acyl-sn-glycero-3-phosphoethanolamine (n-C16:0) [cytosol]

6. 2-Acyl-sn-glycero-3-phosphoethanolamine (n-C16:1) transporter via facilitated diffusion (periplasm) (2AGPE161tipp)
   2-Acyl-sn-glycero-3-phosphoethanolamine (n-C16:1) [periplasm] => 2-Acyl-sn-glycero-3-phosphoethanolamine (n-C16:1) [cytosol]

7. 2-Acyl-sn-glycero-3-phosphoethanolamine (n-C18:0) transporter via facilitated diffusion (periplasm) (2AGPE180tipp)
   2-Acyl-sn-glycero-3-phosphoethanolamine (n-C18:0) [periplasm] => 2-Acyl-sn-glycero-3-phosphoethanolamine (n-C18:0) [cytosol]

8. 2-Acyl-sn-glycero-3-phosphoethanolamine (n-C18:1) transporter via facilitated diffusion (periplasm) (2AGPE181tipp)
   2-Acyl-sn-glycero-3-phosphoethanolamine (n-C18:1) [periplasm] => 2-Acyl-sn-glycero-3-phosphoethanolamine (n-C18:1) [cytosol]

9. 2-Acyl-sn-glycero-3-phosphoglycerol (n-C18:1) transporter via facilitated diffusion (periplasm) (2AGPG181tipp)
   2-Acyl-sn-glycero-3-phosphoglycerol (n-C18:1) [periplasm] => 2-Acyl-sn-glycero-3-phosphoglycerol (n-C18:1) [cytosol]

10. N-acetylmuramate transport via PEP:Pyr PTS (periplasm) (ACMUMptspp)
   Phosphoenolpyruvate [cytosol] + N-Acetylmuramate [periplasm] => N-acetylmuramate 6-phosphate [cytosol] + Pyruvate [cytosol]

11. Iron (III) transport via ABC system (GTP) (periplasm) (FE3Gabcpp)
   GTP [cytosol] + H2O [cytosol] + Fe3+ [periplasm] => Fe3+ [cytosol] + GDP [cytosol] + H+ [cytosol] + Phosphate [cytosol]

12. Enterochelin transport2 via ABC system periplasm (FEENTER2tpp)
   ATP [cytosol] + Enterochelin [cytosol] + H2O [cytosol] => ADP [cytosol] + H+ [cytosol] + Phosphate [cytosol] + Enterochelin [periplasm]
   Genes: WP_004795287.1

13. Glycerol transport via channel (periplasm) (GLYCtpp)
   Glycerol [cytosol] <=> Glycerol [periplasm]
   Genes: none (spontaneous)

14. H2O transport via diffusion (periplasm) (H2Otpp)
   H2O [periplasm] <=> H2O [cytosol]
   Genes: none (spontaneous)

15. L-histidine transport via ABC system (periplasm) (HISabcpp), EC 3.6.3.21
   ATP [cytosol] + H2O [cytosol] + L-Histidine [periplasm] => ADP [cytosol] + H+ [cytosol] + L-Histidine [cytosol] + Phosphate [cytosol]

16. L-methionine transport via ABC system (periplasm) (METabcpp)
   ATP [cytosol] + H2O [cytosol] + L-Methionine [periplasm] => ADP [cytosol] + H+ [cytosol] + L-Methionine [cytosol] + Phosphate [cytosol]

17. Phosphatidylethanolamine transport via ABC system (n-C12:0, periplasm) (PE120abcpp)
   ATP [cytosol] + H2O [cytosol] + Phosphatidylethanolamine (didodecanoyl, n-C12:0) [cytosol] => ADP [cytosol] + H+ [cytosol] + Phosphate [cytosol] + Phosphatidylethanolamine (didodecanoyl, n-C12:0) [periplasm]
   Genes: WP_004795080.1 or WP_004795285.1

18. Phosphatidylethanolamine transport via ABC system (n-C14:0, periplasm) (PE140abcpp)
   ATP [cytosol] + H2O [cytosol] + Phosphatidylethanolamine (ditetradecanoyl, n-C14:0) [cytosol] => ADP [cytosol] + H+ [cytosol] + Phosphate [cytosol] + Phosphatidylethanolamine (ditetradecanoyl, n-C14:0) [periplasm]
   Genes: WP_004795080.1 or WP_004795285.1

19. Phosphatidylethanolamine transport via ABC system (n-C14:1, periplasm) (PE141abcpp)
   ATP [cytosol] + H2O [cytosol] + Phosphatidylethanolamine (ditetradec-7-enoyl, n-C14:1) [cytosol] => ADP [cytosol] + H+ [cytosol] + Phosphate [cytosol] + Phosphatidylethanolamine (ditetradec-7-enoyl, n-C14:1) [periplasm]
   Genes: WP_004795080.1 or WP_004795285.1

20. Phosphatidylethanolamine transport via ABC system (n-C16:0, periplasm) (PE160abcpp)
   ATP [cytosol] + H2O [cytosol] + Phosphatidylethanolamine (dihexadecanoyl, n-C16:0) [cytosol] => ADP [cytosol] + H+ [cytosol] + Phosphate [cytosol] + Phosphatidylethanolamine (dihexadecanoyl, n-C16:0) [periplasm]
   Genes: WP_004795080.1 or WP_004795285.1

21. Phosphatidylethanolamine transport via ABC system (n-C16:1, periplasm) (PE161abcpp)
   ATP [cytosol] + H2O [cytosol] + Phosphatidylethanolamine (dihexadec-9enoyl, n-C16:1) [cytosol] => ADP [cytosol] + H+ [cytosol] + Phosphate [cytosol] + Phosphatidylethanolamine (dihexadec-9enoyl, n-C16:1) [periplasm]
   Genes: WP_004795080.1 or WP_004795285.1

22. Phosphatidylethanolamine transport via ABC system (n-C18:0, periplasm) (PE180abcpp)
   ATP [cytosol] + H2O [cytosol] + Phosphatidylethanolamine (dioctadecanoyl, n-C18:0) [cytosol] => ADP [cytosol] + H+ [cytosol] + Phosphate [cytosol] + Phosphatidylethanolamine (dioctadecanoyl, n-C18:0) [periplasm]
   Genes: WP_004795080.1 or WP_004795285.1

23. Phosphatidylethanolamine transport via ABC system (n-C18:1, periplasm) (PE181abcpp)
   ATP [cytosol] + H2O [cytosol] + Phosphatidylethanolamine (dioctadec-11-enoyl, n-C18:1) [cytosol] => ADP [cytosol] + H+ [cytosol] + Phosphate [cytosol] + Phosphatidylethanolamine (dioctadec-11-enoyl, n-C18:1) [periplasm]
   Genes: WP_004795080.1 or WP_004795285.1

24. Phosphatidylglycerol transport via ABC system (n-C14:1, periplasm) (PG141abcpp)
   ATP [cytosol] + H2O [cytosol] + Phosphatidylglycerol (ditetradec-7-enoyl, n-C14:1) [cytosol] => ADP [cytosol] + H+ [cytosol] + Phosphate [cytosol] + Phosphatidylglycerol (ditetradec-7-enoyl, n-C14:1) [periplasm]
   Genes: WP_004795080.1 or WP_004795285.1

25. Phosphatidylglycerol transport via ABC system (n-C18:0, periplasm) (PG180abcpp)
   ATP [cytosol] + H2O [cytosol] + Phosphatidylglycerol (dioctadecanoyl, n-C18:0) [cytosol] => ADP [cytosol] + H+ [cytosol] + Phosphate [cytosol] + Phosphatidylglycerol (dioctadecanoyl, n-C18:0) [periplasm]
   Genes: WP_004795080.1 or WP_004795285.1

26. Phosphatidylglycerol transport via ABC system (n-C18:1, periplasm) (PG181abcpp)
   ATP [cytosol] + H2O [cytosol] + Phosphatidylglycerol (dioctadec-11-enoyl, n-C18:1) [cytosol] => ADP [cytosol] + H+ [cytosol] + Phosphate [cytosol] + Phosphatidylglycerol (dioctadec-11-enoyl, n-C18:1) [periplasm]
   Genes: WP_004795080.1 or WP_004795285.1

27. Phosphatidylglycerophosphate transport via ABC system (n-C18:0, periplasm) (PGP180abcpp)
   ATP [cytosol] + H2O [cytosol] + Phosphatidylglycerophosphate (dioctadecanoyl, n-C18:0) [cytosol] => ADP [cytosol] + H+ [cytosol] + Phosphate [cytosol] + Phosphatidylglycerophosphate (dioctadecanoyl, n-C18:0) [periplasm]
   Genes: WP_004795080.1 or WP_004795285.1

28. Phosphatidylglycerophosphate transport via ABC system (n-C18:1, periplasm) (PGP181abcpp)
   ATP [cytosol] + H2O [cytosol] + Phosphatidylglycerophosphate (dioctadec-11-enoyl, n-C18:1) [cytosol] => ADP [cytosol] + H+ [cytosol] + Phosphate [cytosol] + Phosphatidylglycerophosphate (dioctadec-11-enoyl, n-C18:1) [periplasm]
   Genes: WP_004795080.1 or WP_004795285.1

29. Phosphate transport in via three Na+ symporter (periplasm) (PIt7ipp)
   3 Sodium [periplasm] + Phosphate [periplasm] => 3 Sodium [cytosol] + Phosphate [cytosol]

30. D-ribose transport via ABC system (periplasm) (RIBabcpp), EC 3.6.3.17
   ATP [cytosol] + H2O [cytosol] + D-Ribose [periplasm] => ADP [cytosol] + H+ [cytosol] + Phosphate [cytosol] + D-Ribose [cytosol]
   Genes: WP_004795279.1

31. Salmochelin S4 transport via ABC system periplasm (SALCHS4abcpp)
   ATP [cytosol] + H2O [cytosol] + Salmochelin-S4 [cytosol] => ADP [cytosol] + H+ [cytosol] + Phosphate [cytosol] + Salmochelin-S4 [periplasm]
   Genes: WP_004795287.1

Genes: WP_004795287.1, WP_004795080.1, WP_004795285.1, WP_004795279.1